SELENOP
Organism: Homo sapiens
Modification: phosphorylation
Evidence: text mining, prediction, high-throughput screens or automatic expansion of pathway diagrams; not curated as such by hand; the effect may be indirect
Protein name: Selenoprotein P

Proteins and sites reported downstream:
IRS1: Ser307 [REACH; PMID 21035759]